phytocassanes biosynthesis, shared reactions

Organism: Miscanthus sinensis
Source: MsinensisCyc enzyme list, placed on PMN pathways by enzyme name (computationally predicted pathway/genome database)

Identifier: PWY-7484
Pathway class: Diterpenoid Biosynthesis; Terpenoid Phytoalexin Biosynthesis
Linked pathways: ent-3β-hydroxy-cassa-12,15-diene-11-one -> phytocassanes C,E; ent-cassa-12,15-diene-2β,3β-diol-11-one -> phytocassanes A,B,D; ent-cassa-12,15-diene -> diterpene phytoalexins precursors biosynthesis
Expected taxonomic range: Magnoliopsida
Expected taxonomic range: Magnoliopsida
References: PMID 16956633, 20921179, 18216259, 19662496, 17634747, 15341631, 15542489, 17141283, 17480080, 19825834, 22215681, 23795884, 21985968

Summary (from the reference record of this pathway):
Phytocassanes constitute one of the diterpenoid phytoalexin subclasses found in rice (Oryza sativa) which are induced upon infection with pathogen fungi and inhibit its spore germination. There are five phytocassanes known to date, phytocassane A, phytocassane B, phytocassane C, phytocassane D and phytocassane E which only differ in the number and position of hydroxyl and keto-groups in the A-ring. The hydroxylation of C1 present in phytocassane B, phytocassane C and phytocassane E has been shown to be a key functional moiety associated with antifungal activity. Rice, which belongs to the most important food plants in the world and provides the staple food for half of the world's population has been intensively studied to elucidate and improve the existing defense system against phytopathogen attacks diminishing the crop yield of this vital human food resource [PMID 16956633]. Like all the other subclasses of phytoalexins found in rice (see momilactone A biosynthesis, oryzalexin D and E biosynthesis, oryzalexin A, B, and C biosynthesis and oryzalide A biosynthesis) phytocassanes originate from geranylgeranyl diphosphate formed via the MEP-pathway (see superpathway of geranylgeranyl diphosphate biosynthesis II (via MEP)) [PMID 17634747]. A pair of cyclyzation and rearrangements catalyzed by copalyl/labdadienyl diphosphate synthases (CPS) [PMID 15341631, 15542489] and kaurene synthase like (KSL) proteins (see diterpene phytoalexins precursors biosynthesis) [PMID 17141283] convert geranylgeranyl diphosphate to ent-cassa-12,15-diene, the precursor for the biosynthesis of all phytocassanes. Oryza sativa has become the focal plant in the emerging theme of genetic clusters [PMID 20921179] which have been reported to be common amongst microbes [PMID 18216259] but are rather rare in plants [PMID 19662496]. The formation of the rice diterpenoid phytocassanes (this pathway) originates from the biosynthetic gene cluster on chromosome 4, with another cluster for phytoalexin and allelochemical biosynthesis existing on chromosome 2 [PMID 19662496]. The phytocassanes biosynthesis, shared reactions has only been partially elucidated and the pathway may proceed via different routes which remain to be verified. Most of the enzymes characterized in rice and involved in the biosynthesis of the various diterpenoid phytoalexins have been codon optimized, N-terminally modified for bacterial expression using and introduced to an modular metabolic engineered system in E. coli [PMID 17480080]. The cytochrome P450 dependent diterpene olefin hydroxylase encoded by KOL4 (also referred to as CYP701A8) was shown to hydroxylate the C3α-position of ent-cassa-12,15-diene to form 3α-hydroxy-ent-cassadiene [PMID 22247270, 23795884]. However, the route towards the important intermediate 3β-hydroxy-12,15-cassadiene-11-one, probably the branch point towards phytocassane C and phytocassane E, may also proceed via ent-11β-hydroxycassa-12,15-diene which is formed through the C11β-hydroxylation of ent-cassa-12,15-diene catalyzed by ent-cassadiene 11α-hydroxylase [PMID 19825834] and the multifunctional cytochrome P450 dependent monooxygenase CYP76M8 which also carries out that reaction [PMID 22215681, 23795884]. Yet another route appears possible through the enzymatic action of ent-cassadiene-C2-hydroxylase which yields 2α-hydroxy-ent-cassadiene from ent-cassa-12,15-diene in vitro, hence realizing the hydroxylation at C2 which can be found in another key intermediate of phytocassane biosynthesis, i.e. 2β,3β-dihydroxy-12,15-cassadiene-11-one [PMID 21985968] but the C2 hydroxylation may also appear at a later step in the biosynthesis [PMID 16956633]. The latter enzyme also has been demonstrated in vitro to catalyze the C2-hydroxylation of 3β-hydroxy-12,15-cassadiene-11-one forming 2β,3β-dihydroxy-12,15-cassadiene-11-one [PMID 21985968] which is considered the intermediate from which the biosynthesis towards phytocassane A, phytocassane B and phytocassane D proceeds.

Reaction steps:
1. ent-cassa-12,15-diene + a reduced [NADPH-hemoprotein reductase] + dioxygen => ent-cassa-12,15-dien-2β-ol + an oxidized [NADPH-hemoprotein reductase] + H2O (RXN-15462)
   enzyme: ent-cassadiene hydroxylase, encoded by Misin02G199800, Misin02G350900, Misin02G152800, Misin02G153500, Misin01G343300, Misin09G209100, Misin03G158400, Misin09G208400, Misin09G208700, Misin09G208600, MisinT389100
2. ent-cassa-12,15-dien-2β-ol + a reduced [NADPH-hemoprotein reductase] + dioxygen => ent-cassa-12,15-dien-2β,3β-diol + an oxidized [NADPH-hemoprotein reductase] + H2O (RXN-18945)
   enzyme: ent-cassadiene hydroxylase, encoded by Misin02G199800, Misin02G350900, Misin02G152800, Misin02G153500, Misin01G343300, Misin09G209100, Misin03G158400, Misin09G208400, Misin09G208700, Misin09G208600, MisinT389100
3. ent-cassa-12,15-dien-2β,3β-diol + a reduced [NADPH-hemoprotein reductase] + dioxygen => ent-3β-hydroxycassa-12,15-dien-2-one + an oxidized [NADPH-hemoprotein reductase] + 2 H2O (RXN-18946)
   no enzyme is linked to this step in the database
4. ent-cassa-12,15-dien-2β-ol + a reduced [NADPH-hemoprotein reductase] + dioxygen => ent-cassa-12,15-dien-2-one + an oxidized [NADPH-hemoprotein reductase] + 2 H2O (RXN-18941)
   enzyme: ent-cassadiene hydroxylase, encoded by Misin02G199800, Misin02G350900, Misin02G152800, Misin02G153500, Misin01G343300, Misin09G209100, Misin03G158400, Misin09G208400, Misin09G208700, Misin09G208600, MisinT389100
   follows step 1
5. ent-cassa-12,15-dien-2-one + a reduced [NADPH-hemoprotein reductase] + dioxygen => ent-3β-hydroxycassa-12,15-dien-2-one + an oxidized [NADPH-hemoprotein reductase] + H2O (RXN-18942)
   enzyme: ent-cassadiene hydroxylase, encoded by Misin02G199800, Misin02G350900, Misin02G152800, Misin02G153500, Misin01G343300, Misin09G209100, Misin03G158400, Misin09G208400, Misin09G208700, Misin09G208600, MisinT389100
6. ent-3β-hydroxycassa-12,15-dien-2-one + dioxygen + a reduced [NADPH-hemoprotein reductase] => ent-cassa-12,15-diene-2β,3β-diol-11-one + H2O + an oxidized [NADPH-hemoprotein reductase] (EC 1.14.14.-; RXN-15463)
   no enzyme is linked to this step in the database
   follows step 3
7. ent-cassa-12,15-diene + a reduced [NADPH-hemoprotein reductase] + dioxygen => ent-cassa-12,15-dien-3β-ol + an oxidized [NADPH-hemoprotein reductase] + H2O (EC 1.14.14.-; RXN-15444)
   no enzyme is linked to this step in the database
8. ent-cassa-12,15-dien-3β-ol + 2 dioxygen + 2 reduced [NADPH-hemoprotein reductase] => ent-3β-hydroxy-cassa-12,15-diene-11-one + 3 H2O + 2 oxidized [NADPH-hemoprotein reductase] (EC 1.14.14.-; RXN-15445)
   no enzyme is linked to this step in the database
9. ent-cassa-12,15-diene + dioxygen + a reduced [NADPH-hemoprotein reductase] => ent-11β-hydroxy-ent-cassa-12,15-diene + H2O + an oxidized [NADPH-hemoprotein reductase] (EC 1.14.14.112; RXN-12884)
   no enzyme is linked to this step in the database
10. ent-11β-hydroxy-ent-cassa-12,15-diene => ent-3β-hydroxy-cassa-12,15-diene-11-one (RXN-15432)
   no enzyme is linked to this step in the database
11. ent-3β-hydroxy-cassa-12,15-diene-11-one + a reduced [NADPH-hemoprotein reductase] + dioxygen => ent-cassa-12,15-diene-2β,3β-diol-11-one + an oxidized [NADPH-hemoprotein reductase] + H2O (EC 1.14.14.-; RXN-15433)
   no enzyme is linked to this step in the database
   follows step 8

Genes (11): Misin02G199800, Misin02G350900, Misin02G152800, Misin02G153500, Misin01G343300, Misin09G209100, Misin03G158400, Misin09G208400, Misin09G208700, Misin09G208600, MisinT389100
